Organism: Succinivibrio dextrinosolvens. Proteins placed by automatic annotation (unreviewed entries).

Sub-pathway: isocitrate from oxaloacetate
Step 1 of 2: citrate synthase (unknown stereospecificity) (EC 2.3.3.16); citrate (Si)-synthase (EC 2.3.3.1). Genes: SAMN04487865_10165 (A0A662Z8J4)
  oxaloacetate + acetyl-CoA + H2O = citrate + CoA + H(+) [RHEA:16845]
Step 2 of 2: aconitate hydratase (EC 4.2.1.3); 2-methylisocitrate dehydratase (EC 4.2.1.99). Genes: SAMN04487865_105611 (A0A662ZDJ1)
  citrate = D-threo-isocitrate [RHEA:10336]
  (2S,3R)-3-hydroxybutane-1,2,3-tricarboxylate = 2-methyl-cis-aconitate + H2O [RHEA:17941]

Pathway: tricarboxylic acid cycle (carbohydrate metabolism) in Succinivibrio dextrinosolvens.
